MapMan bin: Protein homeostasis > proteolysis > serine-type peptidase activities > S8-class protease (subtilisin) families > protease (SBT2)
Species: Vaccinium macrocarpon
Database: MapMan bin assignment (PLAZA 5.0)
Identifier: 19.4.2.1.2
Parent bin: Protein homeostasis > proteolysis > serine-type peptidase activities > S8-class protease (subtilisin) families

Genes assigned to this bin (3):
- vmacro03475
- vmacro03667
- vmacro20820
